Distal Renal Tubular Acidosis 2 with Progressive Nerve Deafness
Mus musculus, Rat Genome Database disease ontology annotations

Identifier: DOID:9000683
Synonyms: ATP6V1B1-related condition; ATP6V1B1-RELATED DISORDERS; distal renal tubular acidosis with progressive deafness; distal renal tubular acidosis with progressive nerve deafness; distal renal tubular acidosis with progressive sensorineural hearing loss; DRTA2
Parent terms: is a sensorineural hearing loss; is a Distal Renal Tubular Acidosis
Evidence codes: ISO sequence orthology

Genes annotated directly (1):
- Atp6v1b1 (ATPase, H+ transporting, lysosomal V1 subunit B1): ISO from CTD; ISO from OMIM; ISO from ClinVar PMID:12414817
